# Nitrogen metabolism - Peptoclostridium acidaminophilum
KEGG pathway eac00910
Organism: Peptoclostridium acidaminophilum (Prokaryotes > Bacteria > Clostridia > Peptoclostridium)
Derived from the reference map by orthology, which does not show that the pathway is active here.
Class: Metabolism > Energy metabolism

The biological process of the nitrogen cycle is a complex interplay among different microorganisms catalyzing different reactions, where nitrogen is found in various oxidation states ranging from +5 in nitrate to -3 in ammonia. The core nitrogen cycle involves four reduction pathways and two oxidation pathways. Nitrogen fixation is the process of reducing atmospheric molecular nitrogen to ammonia, a biologically useful reduced form incorporated into amino acids and other vital compounds. The ability of fixing atmospheric nitrogen by the nitrogenase enzyme complex is present in restricted prokaryotes (diazotrophs). The other reduction pathways are assimilatory nitrate reduction and dissimilatory nitrate reduction both for conversion to ammonia, and denitrification. Denitrification is a respiration in which nitrate or nitrite is reduced as a terminal electron acceptor under low oxygen or anoxic conditions, producing gaseous nitrogen compounds (N2, NO and N2O) to the atmosphere. The two oxidation pathways are nitrification and anaerobic ammonium oxidation (anammox). Nitrification is the oxidation of ammonia (NH3) with oxygen into nitrite followed by the oxidation of nitrite into nitrate. The first step is performed by ammonia-oxidizing microorganisms (e.g., Nitrosomonas and Nitrosococcus) and the second step by nitrite-oxidizing microorganisms (e.g., Nitrobacter). Anammox is a biochemical process of oxidizing ammonium (NH4+) into dinitrogen gas (N2) using nitrite as an electron acceptor. It occurs in the anammoxosome, a membrane bound compartment inside the cytoplasm, of anammox bacteria (e.g., Planctomycetes).

Reactions:
- Carbamoyl phosphate => Carbamate. ATP + Carbamate <=> ADP + Carbamoyl phosphate (R01395, EC 2.7.2.2). Catalysed by carbamate kinase: yqeA (EAL2_808p07080).
- Ammonia => L-Glutamine. ATP + L-Glutamate + Ammonia <=> ADP + Orthophosphate + L-Glutamine (R00253, EC 6.3.1.2). Catalysed by glutamine synthetase: EAL2_c12930.
- L-Glutamate <=> Ammonia. L-Glutamate + NADP+ + H2O <=> 2-Oxoglutarate + Ammonia + NADPH + H+ (R00248, EC 1.4.1.13, 1.4.1.4). Catalysed by glutamate dehydrogenase (NADP+): gdh (EAL2_c17590), gdh (EAL2_808p06570); glutamate synthase (NADPH) small chain: aegA (EAL2_c16930).
- L-Glutamine => L-Glutamate. 2 L-Glutamate + NADP+ <=> L-Glutamine + 2-Oxoglutarate + NADPH + H+ (R00114, EC 1.4.1.13). Catalysed by glutamate synthase (NADPH) small chain: aegA.
- CO2 => HCO3-. HCO3- + H+ <=> CO2 + H2O (R10092, EC 4.2.1.1). Catalysed by carbonic anhydrase: yvdA (EAL2_c04470).
- Hydroxylamine => Ammonia. Ammonia + NAD+ + H2O <=> Hydroxylamine + NADH + H+ (R00143, EC 1.7.99.1). Catalysed by hydroxylamine reductase: hcp1 (EAL2_c21010), hcp2 (EAL2_c21680).
- 2-Nitropropane => Nitrite. Ethylnitronate + Oxygen + Reduced FMN <=> Acetaldehyde + Nitrite + FMN + H2O (R00025, EC 1.13.12.16). Catalysed by nitronate monooxygenase: EAL2_c09410.
